Pathway: beta-Lactam resistance - Acinetobacter corruptisaponis
KEGG pathway acot01501
Organism: Acinetobacter corruptisaponis (Prokaryotes > Bacteria > other Gammaproteobacteria > Acinetobacter)
Derived from the reference map by orthology, which does not show that the pathway is active here.
Only part of this genome's gene assignments is listed here.
Class: Human Diseases > Drug resistance: antimicrobial

The beta-lactam antibiotics are the most widely used group of antibiotics, which exert their effect by interfering with the structural crosslinking of peptidoglycans in bacterial cell walls. Over the past decades, a rapid increase in the number of beta-lactam-resistant clinical isolates is observed. Bacterial resistance to beta-lactam antibiotics can be achieved by any of the following strategies: producing inactivating enzymes called beta-lactamases, altering the beta-lactam targets of penicillin-binding proteins (PBPs), reducing transport of beta-lactams into the periplasmic space via changes in porins, and using the mechanisms for exclusion of beta-lactams by way of efflux pumps. Resistance may result from intrinsic properties of organisms, through gene mutations, and through plasmid- and transposon-specified genes.

Interactions and regulation (reference wiring, genes placed by orthology):
- beta-Lactam antibiotics inhibits ponA, mrdA, ftsI and the complex of QLH32_00770 [acrB] + QLH32_00775 [acrA]/QLH32_06880 [acrA].

Genes:
- nagZ (QLH32_13495): beta-N-acetylhexosaminidase [K01207; EC 3.2.1.52]
- QLH32_00775: efflux RND transporter periplasmic adaptor subunit [K03585]
- QLH32_06880: efflux RND transporter periplasmic adaptor subunit [K03585]
- ftsI (QLH32_12355): cell division protein FtsI (penicillin-binding protein 3) [K03587; EC 3.4.16.4]
- ponA (QLH32_12380): penicillin-binding protein 1A [K05366; EC 2.4.99.28, 3.4.16.4]
- mrdA (QLH32_05840): penicillin-binding protein 2 [K05515; EC 3.4.16.4]
- QLH32_00770: efflux RND transporter permease subunit [K18138]
- adeR (QLH32_01505): two-component system, OmpR family, response regulator AdeR [K18144]

Modules complete in this genome:
- Multidrug resistance, efflux pump AdeABC (M00649)
